MapMan bin: Carbohydrate metabolism > nucleotide sugar biosynthesis > UDP-L-arabinose biosynthesis
Species: Schrenkiella parvula
Database: MapMan bin assignment (PLAZA 5.0)
Identifier: 3.13.7
Parent bin: Carbohydrate metabolism > nucleotide sugar biosynthesis
Child terms with annotated genes: Carbohydrate metabolism > nucleotide sugar biosynthesis > UDP-L-arabinose biosynthesis > UDP-D-xylose 4-epimerase (4); Carbohydrate metabolism > nucleotide sugar biosynthesis > UDP-L-arabinose biosynthesis > salvage biosynthesis (2); Carbohydrate metabolism > nucleotide sugar biosynthesis > UDP-L-arabinose biosynthesis > UDP-L-arabinose mutase (6)

Carbohydrate metabolism > nucleotide sugar biosynthesis > UDP-L-arabinose biosynthesis > UDP-D-xylose 4-epimerase (4):
Sp1g26520 Sp2g09290 Sp4g17130 Sp7g18810

Carbohydrate metabolism > nucleotide sugar biosynthesis > UDP-L-arabinose biosynthesis > salvage biosynthesis (2):
Sp6g17930 Sp7g14590

Carbohydrate metabolism > nucleotide sugar biosynthesis > UDP-L-arabinose biosynthesis > UDP-L-arabinose mutase (6):
- Sp6g28460
- Sp5g24240
- Sp3g07290
- Sp6g12830
- Sp6g27640
- Sp3g01300
